Organism: Oryza rufipogon
Source: PlantRegMap (part 7 of 8)
Method: promoter scan with the factor's binding motif, no further support

Genes with the motif in their promoter, continued:
ORUFI08G23320 ORUFI08G23350 ORUFI08G23380 ORUFI08G23410 ORUFI08G23420 ORUFI08G23470 ORUFI08G23490 ORUFI08G23510 ORUFI08G23540 ORUFI08G23550 ORUFI08G23590 ORUFI08G23610 ORUFI08G23620 ORUFI08G23630 ORUFI08G23640 ORUFI08G23650 ORUFI08G23680 ORUFI08G23690 ORUFI08G23710 ORUFI08G23720 ORUFI08G23730 ORUFI08G23770 ORUFI08G23780 ORUFI08G23810 ORUFI08G23820
ORUFI08G23830 ORUFI08G23840 ORUFI08G23870 ORUFI08G23880 ORUFI08G23910 ORUFI08G23930 ORUFI08G23940 ORUFI08G23970 ORUFI08G23980 ORUFI08G24010 ORUFI08G24030 ORUFI08G24060 ORUFI08G24070 ORUFI08G24090 ORUFI08G24110 ORUFI08G24120 ORUFI08G24130 ORUFI08G24160 ORUFI08G24200 ORUFI08G24210 ORUFI08G24220 ORUFI08G24260 ORUFI08G24270 ORUFI08G24320 ORUFI08G24330
ORUFI08G24340 ORUFI08G24380 ORUFI08G24390 ORUFI08G24400 ORUFI08G24450 ORUFI08G24460 ORUFI08G24490 ORUFI08G24510 ORUFI08G24520 ORUFI08G24530 ORUFI08G24550 ORUFI08G24570 ORUFI08G24600 ORUFI08G24700 ORUFI08G24710 ORUFI08G24720 ORUFI08G24730 ORUFI08G24830 ORUFI08G24840 ORUFI08G24860 ORUFI08G24920 ORUFI08G24940 ORUFI08G24950 ORUFI08G24960 ORUFI08G24980
ORUFI08G25020 ORUFI08G25050 ORUFI08G25060 ORUFI08G25080 ORUFI08G25090 ORUFI08G25110 ORUFI08G25140 ORUFI08G25170 ORUFI08G25190 ORUFI08G25230 ORUFI08G25250 ORUFI08G25260 ORUFI08G25300 ORUFI08G25310 ORUFI08G25360 ORUFI08G25370 ORUFI08G25380 ORUFI08G25390 ORUFI08G25400 ORUFI08G25410 ORUFI08G25420 ORUFI08G25440 ORUFI08G25480 ORUFI08G25490 ORUFI08G25640
ORUFI08G25660 ORUFI08G25670 ORUFI08G25740 ORUFI08G25750 ORUFI08G25780 ORUFI08G25820 ORUFI08G25830 ORUFI08G25840 ORUFI08G25850 ORUFI08G25860 ORUFI08G25870 ORUFI08G25880 ORUFI08G25890 ORUFI08G25930 ORUFI08G25940 ORUFI08G25960 ORUFI08G25970 ORUFI08G25990 ORUFI08G26000 ORUFI08G26010 ORUFI08G26050 ORUFI08G26070 ORUFI08G26090 ORUFI08G26120 ORUFI08G26130
ORUFI08G26180 ORUFI08G26200 ORUFI08G26220 ORUFI08G26270 ORUFI08G26280 ORUFI08G26310 ORUFI08G26360 ORUFI08G26370 ORUFI08G26380 ORUFI08G26400 ORUFI08G26420 ORUFI08G26430 ORUFI08G26460 ORUFI08G26470 ORUFI08G26490 ORUFI08G26510 ORUFI08G26520 ORUFI08G26540 ORUFI08G26550 ORUFI08G26580 ORUFI08G26680 ORUFI09G00080 ORUFI09G00090 ORUFI09G00100 ORUFI09G00110
ORUFI09G00130 ORUFI09G00140 ORUFI09G00160 ORUFI09G00180 ORUFI09G00190 ORUFI09G00200 ORUFI09G00250 ORUFI09G00260 ORUFI09G00280 ORUFI09G00290 ORUFI09G00340 ORUFI09G00460 ORUFI09G00500 ORUFI09G00510 ORUFI09G00540 ORUFI09G00560 ORUFI09G00570 ORUFI09G00580 ORUFI09G00630 ORUFI09G00650 ORUFI09G00670 ORUFI09G00740 ORUFI09G00760 ORUFI09G00770 ORUFI09G00780
ORUFI09G00790 ORUFI09G00850 ORUFI09G00870 ORUFI09G00880 ORUFI09G00910 ORUFI09G00930 ORUFI09G00950 ORUFI09G00960 ORUFI09G00970 ORUFI09G01000 ORUFI09G01010 ORUFI09G01020 ORUFI09G01060 ORUFI09G01110 ORUFI09G01140 ORUFI09G01150 ORUFI09G01170 ORUFI09G01180 ORUFI09G01220 ORUFI09G01270 ORUFI09G01300 ORUFI09G01310 ORUFI09G01320 ORUFI09G01340 ORUFI09G01360
ORUFI09G01410 ORUFI09G01430 ORUFI09G01440 ORUFI09G01470 ORUFI09G01480 ORUFI09G01490 ORUFI09G01500 ORUFI09G01510 ORUFI09G01520 ORUFI09G01550 ORUFI09G01570 ORUFI09G01600 ORUFI09G01660 ORUFI09G01680 ORUFI09G01690 ORUFI09G01720 ORUFI09G01750 ORUFI09G01760 ORUFI09G01770 ORUFI09G01780 ORUFI09G01800 ORUFI09G01820 ORUFI09G01830 ORUFI09G01860 ORUFI09G01870
ORUFI09G01880 ORUFI09G01900 ORUFI09G01960 ORUFI09G02040 ORUFI09G02100 ORUFI09G02130 ORUFI09G02180 ORUFI09G02190 ORUFI09G02260 ORUFI09G02300 ORUFI09G02360 ORUFI09G02370 ORUFI09G02380 ORUFI09G02390 ORUFI09G02440 ORUFI09G02500 ORUFI09G02510 ORUFI09G02540 ORUFI09G02600 ORUFI09G02620 ORUFI09G02710 ORUFI09G02740 ORUFI09G02830 ORUFI09G02840 ORUFI09G02850
ORUFI09G02900 ORUFI09G02930 ORUFI09G02950 ORUFI09G03000 ORUFI09G03010 ORUFI09G03020 ORUFI09G03130 ORUFI09G03150 ORUFI09G03160 ORUFI09G03180 ORUFI09G03270 ORUFI09G03290 ORUFI09G03300 ORUFI09G03310 ORUFI09G03330 ORUFI09G03390 ORUFI09G03420 ORUFI09G03440 ORUFI09G03450 ORUFI09G03470 ORUFI09G03490 ORUFI09G03530 ORUFI09G03540 ORUFI09G03560 ORUFI09G03600
ORUFI09G03630 ORUFI09G03640 ORUFI09G03660 ORUFI09G03670 ORUFI09G03680 ORUFI09G03730 ORUFI09G03740 ORUFI09G03760 ORUFI09G03800 ORUFI09G03810 ORUFI09G03840 ORUFI09G03880 ORUFI09G03900 ORUFI09G03910 ORUFI09G03950 ORUFI09G03960 ORUFI09G03990 ORUFI09G04000 ORUFI09G04010 ORUFI09G04030 ORUFI09G04040 ORUFI09G04050 ORUFI09G04070 ORUFI09G04080 ORUFI09G04110
ORUFI09G04120 ORUFI09G04140 ORUFI09G04150 ORUFI09G04170 ORUFI09G04200 ORUFI09G04210 ORUFI09G04220 ORUFI09G04240 ORUFI09G04250 ORUFI09G04260 ORUFI09G04280 ORUFI09G04290 ORUFI09G04300 ORUFI09G04310 ORUFI09G04320 ORUFI09G04370 ORUFI09G04380 ORUFI09G04390 ORUFI09G04400 ORUFI09G04420 ORUFI09G04430 ORUFI09G04440 ORUFI09G04480 ORUFI09G04490 ORUFI09G04610
ORUFI09G04620 ORUFI09G04670 ORUFI09G04710 ORUFI09G04720 ORUFI09G04730 ORUFI09G04780 ORUFI09G04810 ORUFI09G04860 ORUFI09G04870 ORUFI09G04920 ORUFI09G04930 ORUFI09G04940 ORUFI09G04950 ORUFI09G04970 ORUFI09G04990 ORUFI09G05010 ORUFI09G05020 ORUFI09G05030 ORUFI09G05080 ORUFI09G05090 ORUFI09G05120 ORUFI09G05130 ORUFI09G05180 ORUFI09G05200 ORUFI09G05260
ORUFI09G05280 ORUFI09G05290 ORUFI09G05330 ORUFI09G05370 ORUFI09G05390 ORUFI09G05410 ORUFI09G05430 ORUFI09G05440 ORUFI09G05480 ORUFI09G05500 ORUFI09G05530 ORUFI09G05540 ORUFI09G05610 ORUFI09G05620 ORUFI09G05660 ORUFI09G05690 ORUFI09G05700 ORUFI09G05710 ORUFI09G05750 ORUFI09G05800 ORUFI09G06000 ORUFI09G06010 ORUFI09G06030 ORUFI09G06040 ORUFI09G06050
ORUFI09G06060 ORUFI09G06080 ORUFI09G06090 ORUFI09G06130 ORUFI09G06150 ORUFI09G06160 ORUFI09G06190 ORUFI09G06210 ORUFI09G06220 ORUFI09G06230 ORUFI09G06240 ORUFI09G06250 ORUFI09G06300 ORUFI09G06330 ORUFI09G06340 ORUFI09G06350 ORUFI09G06360 ORUFI09G06370 ORUFI09G06400 ORUFI09G06450 ORUFI09G06460 ORUFI09G06470 ORUFI09G06480 ORUFI09G06550 ORUFI09G06560
ORUFI09G06570 ORUFI09G06640 ORUFI09G06660 ORUFI09G06670 ORUFI09G06680 ORUFI09G06700 ORUFI09G06760 ORUFI09G06830 ORUFI09G06850 ORUFI09G06860 ORUFI09G06870 ORUFI09G06910 ORUFI09G06920 ORUFI09G06930 ORUFI09G06940 ORUFI09G06950 ORUFI09G07050 ORUFI09G07220 ORUFI09G07240 ORUFI09G07250 ORUFI09G07270 ORUFI09G07300 ORUFI09G07320 ORUFI09G07350 ORUFI09G07370
ORUFI09G07380 ORUFI09G07410 ORUFI09G07520 ORUFI09G07540 ORUFI09G07580 ORUFI09G07600 ORUFI09G07660 ORUFI09G07680 ORUFI09G07750 ORUFI09G07780 ORUFI09G07800 ORUFI09G07830 ORUFI09G07850 ORUFI09G07880 ORUFI09G07890 ORUFI09G07900 ORUFI09G07910 ORUFI09G07930 ORUFI09G07950 ORUFI09G07960 ORUFI09G08020 ORUFI09G08050 ORUFI09G08060 ORUFI09G08130 ORUFI09G08140
ORUFI09G08150 ORUFI09G08190 ORUFI09G08210 ORUFI09G08220 ORUFI09G08230 ORUFI09G08350 ORUFI09G08380 ORUFI09G08390 ORUFI09G08410 ORUFI09G08420 ORUFI09G08440 ORUFI09G08450 ORUFI09G08460 ORUFI09G08480 ORUFI09G08490 ORUFI09G08500 ORUFI09G08510 ORUFI09G08540 ORUFI09G08550 ORUFI09G08560 ORUFI09G08570 ORUFI09G08590 ORUFI09G08620 ORUFI09G08630 ORUFI09G08640
ORUFI09G08710 ORUFI09G08730 ORUFI09G08740 ORUFI09G08760 ORUFI09G08770 ORUFI09G08780 ORUFI09G08800 ORUFI09G08810 ORUFI09G08830 ORUFI09G08840 ORUFI09G08860 ORUFI09G08930 ORUFI09G08950 ORUFI09G08960 ORUFI09G08970 ORUFI09G08990 ORUFI09G09010 ORUFI09G09020 ORUFI09G09030 ORUFI09G09050 ORUFI09G09060 ORUFI09G09080 ORUFI09G09110 ORUFI09G09120 ORUFI09G09130
ORUFI09G09140 ORUFI09G09170 ORUFI09G09210 ORUFI09G09260 ORUFI09G09280 ORUFI09G09290 ORUFI09G09300 ORUFI09G09340 ORUFI09G09360 ORUFI09G09370 ORUFI09G09390 ORUFI09G09430 ORUFI09G09440 ORUFI09G09470 ORUFI09G09490 ORUFI09G09530 ORUFI09G09540 ORUFI09G09580 ORUFI09G09680 ORUFI09G09690 ORUFI09G09810 ORUFI09G09820 ORUFI09G09860 ORUFI09G09880 ORUFI09G09920
ORUFI09G09960 ORUFI09G09970 ORUFI09G10060 ORUFI09G10070 ORUFI09G10080 ORUFI09G10090 ORUFI09G10100 ORUFI09G10120 ORUFI09G10130 ORUFI09G10150 ORUFI09G10160 ORUFI09G10180 ORUFI09G10190 ORUFI09G10200 ORUFI09G10230 ORUFI09G10240 ORUFI09G10260 ORUFI09G10280 ORUFI09G10310 ORUFI09G10340 ORUFI09G10360 ORUFI09G10420 ORUFI09G10480 ORUFI09G10530 ORUFI09G10540
ORUFI09G10560 ORUFI09G10590 ORUFI09G10620 ORUFI09G10640 ORUFI09G10650 ORUFI09G10660 ORUFI09G10670 ORUFI09G10680 ORUFI09G10690 ORUFI09G10700 ORUFI09G10710 ORUFI09G10720 ORUFI09G10730 ORUFI09G10740 ORUFI09G10750 ORUFI09G10760 ORUFI09G10810 ORUFI09G10830 ORUFI09G10840 ORUFI09G10870 ORUFI09G10880 ORUFI09G10910 ORUFI09G10950 ORUFI09G10970 ORUFI09G10980
ORUFI09G11000 ORUFI09G11020 ORUFI09G11040 ORUFI09G11050 ORUFI09G11060 ORUFI09G11090 ORUFI09G11100 ORUFI09G11120 ORUFI09G11130 ORUFI09G11160 ORUFI09G11180 ORUFI09G11190 ORUFI09G11210 ORUFI09G11230 ORUFI09G11260 ORUFI09G11270 ORUFI09G11290 ORUFI09G11300 ORUFI09G11310 ORUFI09G11370 ORUFI09G11380 ORUFI09G11390 ORUFI09G11450 ORUFI09G11470 ORUFI09G11490
ORUFI09G11500 ORUFI09G11510 ORUFI09G11570 ORUFI09G11660 ORUFI09G11680 ORUFI09G11690 ORUFI09G11720 ORUFI09G11780 ORUFI09G11790 ORUFI09G11800 ORUFI09G11850 ORUFI09G11860 ORUFI09G11880 ORUFI09G11900 ORUFI09G11920 ORUFI09G11930 ORUFI09G11950 ORUFI09G11960 ORUFI09G11970 ORUFI09G11990 ORUFI09G12010 ORUFI09G12020 ORUFI09G12050 ORUFI09G12120 ORUFI09G12130
ORUFI09G12170 ORUFI09G12200 ORUFI09G12210 ORUFI09G12220 ORUFI09G12240 ORUFI09G12260 ORUFI09G12280 ORUFI09G12310 ORUFI09G12320 ORUFI09G12330 ORUFI09G12340 ORUFI09G12350 ORUFI09G12360 ORUFI09G12400 ORUFI09G12410 ORUFI09G12450 ORUFI09G12460 ORUFI09G12480 ORUFI09G12510 ORUFI09G12570 ORUFI09G12580 ORUFI09G12590 ORUFI09G12620 ORUFI09G12660 ORUFI09G12680
ORUFI09G12700 ORUFI09G12720 ORUFI09G12760 ORUFI09G12800 ORUFI09G12810 ORUFI09G12820 ORUFI09G12830 ORUFI09G12850 ORUFI09G12860 ORUFI09G12870 ORUFI09G12900 ORUFI09G12910 ORUFI09G12940 ORUFI09G12980 ORUFI09G12990 ORUFI09G13010 ORUFI09G13030 ORUFI09G13050 ORUFI09G13090 ORUFI09G13100 ORUFI09G13110 ORUFI09G13120 ORUFI09G13130 ORUFI09G13160 ORUFI09G13190
ORUFI09G13270 ORUFI09G13280 ORUFI09G13380 ORUFI09G13400 ORUFI09G13460 ORUFI09G13480 ORUFI09G13490 ORUFI09G13500 ORUFI09G13510 ORUFI09G13520 ORUFI09G13550 ORUFI09G13570 ORUFI09G13580 ORUFI09G13590 ORUFI09G13600 ORUFI09G13640 ORUFI09G13660 ORUFI09G13700 ORUFI09G13710 ORUFI09G13730 ORUFI09G13770 ORUFI09G13800 ORUFI09G13860 ORUFI09G13870 ORUFI09G13890
ORUFI09G14030 ORUFI09G14060 ORUFI09G14100 ORUFI09G14120 ORUFI09G14150 ORUFI09G14160 ORUFI09G14170 ORUFI09G14190 ORUFI09G14200 ORUFI09G14210 ORUFI09G14220 ORUFI09G14230 ORUFI09G14240 ORUFI09G14300 ORUFI09G14310 ORUFI09G14330 ORUFI09G14340 ORUFI09G14390 ORUFI09G14400 ORUFI09G14410 ORUFI09G14420 ORUFI09G14450 ORUFI09G14460 ORUFI09G14480 ORUFI09G14500
ORUFI09G14540 ORUFI09G14590 ORUFI09G14620 ORUFI09G14680 ORUFI09G14690 ORUFI09G14710 ORUFI09G14720 ORUFI09G14760 ORUFI09G14770 ORUFI09G14780 ORUFI09G14840 ORUFI09G14850 ORUFI09G14860 ORUFI09G14890 ORUFI09G14900 ORUFI09G14910 ORUFI09G14920 ORUFI09G14930 ORUFI09G14940 ORUFI09G14950 ORUFI09G14970 ORUFI09G14990 ORUFI09G15000 ORUFI09G15020 ORUFI09G15040
ORUFI09G15050 ORUFI09G15060 ORUFI09G15090 ORUFI09G15110 ORUFI09G15140 ORUFI09G15160 ORUFI09G15210 ORUFI09G15220 ORUFI09G15260 ORUFI09G15280 ORUFI09G15340 ORUFI09G15350 ORUFI09G15370 ORUFI09G15380 ORUFI09G15410 ORUFI09G15420 ORUFI09G15500 ORUFI09G15510 ORUFI09G15520 ORUFI09G15540 ORUFI09G15560 ORUFI09G15580 ORUFI09G15600 ORUFI09G15610 ORUFI09G15630
ORUFI09G15640 ORUFI09G15650 ORUFI09G15670 ORUFI09G15710 ORUFI09G15720 ORUFI09G15730 ORUFI09G15750 ORUFI09G15780 ORUFI09G15830 ORUFI09G15840 ORUFI09G15850 ORUFI09G15860 ORUFI09G15870 ORUFI09G15900 ORUFI09G15910 ORUFI09G15950 ORUFI09G15960 ORUFI09G15970 ORUFI09G15980 ORUFI09G15990 ORUFI09G16000 ORUFI09G16010 ORUFI09G16020 ORUFI09G16030 ORUFI09G16050
ORUFI09G16070 ORUFI09G16130 ORUFI09G16140 ORUFI09G16160 ORUFI09G16170 ORUFI09G16190 ORUFI09G16220 ORUFI09G16240 ORUFI09G16260 ORUFI09G16270 ORUFI09G16290 ORUFI09G16300 ORUFI09G16310 ORUFI09G16320 ORUFI09G16330 ORUFI09G16340 ORUFI09G16360 ORUFI09G16370 ORUFI09G16390 ORUFI09G16440 ORUFI09G16460 ORUFI09G16470 ORUFI09G16480 ORUFI09G16500 ORUFI09G16510
ORUFI09G16520 ORUFI09G16530 ORUFI09G16540 ORUFI09G16550 ORUFI09G16560 ORUFI09G16570 ORUFI09G16580 ORUFI09G16600 ORUFI09G16610 ORUFI09G16620 ORUFI09G16630 ORUFI09G16640 ORUFI09G16650 ORUFI09G16660 ORUFI09G16670 ORUFI09G16680 ORUFI09G16690 ORUFI09G16720 ORUFI09G16730 ORUFI09G16740 ORUFI09G16770 ORUFI09G16780 ORUFI09G16790 ORUFI09G16810 ORUFI09G16820
ORUFI09G16830 ORUFI09G16840 ORUFI09G16850 ORUFI09G16860 ORUFI09G16870 ORUFI09G16910 ORUFI09G16930 ORUFI09G16940 ORUFI09G16970 ORUFI09G16990 ORUFI09G17000 ORUFI09G17010 ORUFI09G17060 ORUFI09G17070 ORUFI09G17120 ORUFI09G17160 ORUFI09G17210 ORUFI09G17220 ORUFI09G17250 ORUFI09G17280 ORUFI09G17290 ORUFI09G17300 ORUFI09G17370 ORUFI09G17380 ORUFI09G17420
ORUFI09G17430 ORUFI09G17470 ORUFI09G17480 ORUFI09G17490 ORUFI09G17500 ORUFI09G17510 ORUFI09G17570 ORUFI09G17590 ORUFI09G17600 ORUFI09G17610 ORUFI09G17690 ORUFI09G17700 ORUFI09G17720 ORUFI09G17730 ORUFI09G17740 ORUFI09G17750 ORUFI09G17770 ORUFI09G17780 ORUFI09G17800 ORUFI09G17810 ORUFI09G17830 ORUFI09G17850 ORUFI09G17860 ORUFI09G17870 ORUFI09G17910
ORUFI09G17940 ORUFI09G17980 ORUFI09G17990 ORUFI09G18010 ORUFI09G18020 ORUFI09G18040 ORUFI09G18050 ORUFI09G18070 ORUFI09G18090 ORUFI09G18100 ORUFI09G18130 ORUFI09G18150 ORUFI09G18180 ORUFI09G18190 ORUFI09G18240 ORUFI09G18270 ORUFI09G18300 ORUFI09G18310 ORUFI09G18320 ORUFI09G18330 ORUFI09G18360 ORUFI09G18370 ORUFI09G18380 ORUFI09G18410 ORUFI09G18420
ORUFI09G18430 ORUFI09G18440 ORUFI09G18470 ORUFI09G18490 ORUFI09G18500 ORUFI09G18520 ORUFI09G18530 ORUFI09G18540 ORUFI09G18550 ORUFI09G18560 ORUFI09G18570 ORUFI09G18590 ORUFI09G18600 ORUFI09G18620 ORUFI09G18650 ORUFI09G18660 ORUFI09G18680 ORUFI09G18740 ORUFI09G18770 ORUFI09G18790 ORUFI09G18800 ORUFI09G18830 ORUFI09G18840 ORUFI09G18850 ORUFI09G18860
ORUFI09G18870 ORUFI09G18900 ORUFI09G18940 ORUFI09G18950 ORUFI09G18970 ORUFI09G19000 ORUFI09G19010 ORUFI09G19090 ORUFI09G19120 ORUFI09G19140 ORUFI09G19150 ORUFI09G19170 ORUFI09G19180 ORUFI09G19190 ORUFI09G19230 ORUFI09G19250 ORUFI09G19260 ORUFI09G19270 ORUFI09G19280 ORUFI09G19310 ORUFI09G19330 ORUFI09G19360 ORUFI09G19370 ORUFI09G19380 ORUFI09G19390
ORUFI09G19410 ORUFI09G19430 ORUFI09G19440 ORUFI09G19450 ORUFI09G19460 ORUFI09G19470 ORUFI09G19480 ORUFI09G19510 ORUFI09G19520 ORUFI09G19530 ORUFI09G19540 ORUFI09G19560 ORUFI09G19580 ORUFI09G19590 ORUFI09G19620 ORUFI09G19640 ORUFI09G19650 ORUFI09G19660 ORUFI09G19670 ORUFI09G19680 ORUFI09G19690 ORUFI09G19710 ORUFI09G19720 ORUFI09G19760 ORUFI09G19780
ORUFI09G19850 ORUFI09G19860 ORUFI09G19880 ORUFI09G19920 ORUFI09G19980 ORUFI09G20040 ORUFI09G20090 ORUFI09G20110 ORUFI09G20120 ORUFI09G20140 ORUFI09G20150 ORUFI09G20250 ORUFI09G20310 ORUFI09G20320 ORUFI09G20340 ORUFI09G20360 ORUFI09G20370 ORUFI09G20390 ORUFI09G20410 ORUFI09G20440 ORUFI09G20450 ORUFI09G20470 ORUFI09G20480 ORUFI09G20560 ORUFI09G20570
ORUFI09G20600 ORUFI09G20630 ORUFI09G20650 ORUFI09G20660 ORUFI09G20670 ORUFI09G20700 ORUFI09G20710 ORUFI09G20720 ORUFI09G20730 ORUFI09G20740 ORUFI09G20750 ORUFI09G20760 ORUFI09G20770 ORUFI09G20780 ORUFI09G20790 ORUFI09G20850 ORUFI09G20860 ORUFI09G20890 ORUFI09G20920 ORUFI09G20930 ORUFI09G20950 ORUFI09G20990 ORUFI09G21000 ORUFI09G21010 ORUFI09G21070
ORUFI09G21090 ORUFI09G21100 ORUFI09G21170 ORUFI09G21190 ORUFI09G21200 ORUFI09G21310 ORUFI09G21340 ORUFI09G21360 ORUFI09G21380 ORUFI09G21390 ORUFI09G21400 ORUFI09G21410 ORUFI09G21440 ORUFI09G21470 ORUFI09G21480 ORUFI09G21490 ORUFI09G21510 ORUFI09G21520 ORUFI09G21540 ORUFI09G21560 ORUFI09G21570 ORUFI09G21580 ORUFI09G21590 ORUFI09G21640 ORUFI09G21680
ORUFI09G21690 ORUFI09G21730 ORUFI09G21750 ORUFI09G21770 ORUFI09G21780 ORUFI09G21820 ORUFI09G21890 ORUFI09G21920 ORUFI09G21940 ORUFI09G21950 ORUFI09G21990 ORUFI09G22000 ORUFI09G22010 ORUFI09G22040 ORUFI09G22100 ORUFI09G22130 ORUFI09G22160 ORUFI10G00020 ORUFI10G00030 ORUFI10G00050 ORUFI10G00080 ORUFI10G00090 ORUFI10G00100 ORUFI10G00120 ORUFI10G00180
ORUFI10G00210 ORUFI10G00220 ORUFI10G00230 ORUFI10G00240 ORUFI10G00250 ORUFI10G00330 ORUFI10G00340 ORUFI10G00430 ORUFI10G00460 ORUFI10G00510 ORUFI10G00530 ORUFI10G00610 ORUFI10G00630 ORUFI10G00640 ORUFI10G00650 ORUFI10G00660 ORUFI10G00670 ORUFI10G00680 ORUFI10G00700 ORUFI10G00720 ORUFI10G00730 ORUFI10G00740 ORUFI10G00760 ORUFI10G00810 ORUFI10G00820
ORUFI10G00850 ORUFI10G00870 ORUFI10G00940 ORUFI10G00970 ORUFI10G00980 ORUFI10G01000 ORUFI10G01010 ORUFI10G01030 ORUFI10G01040 ORUFI10G01050 ORUFI10G01070 ORUFI10G01080 ORUFI10G01090 ORUFI10G01130 ORUFI10G01170 ORUFI10G01190 ORUFI10G01220 ORUFI10G01240 ORUFI10G01300 ORUFI10G01320 ORUFI10G01330 ORUFI10G01360 ORUFI10G01390 ORUFI10G01400 ORUFI10G01410
ORUFI10G01680 ORUFI10G01710 ORUFI10G01720 ORUFI10G01750 ORUFI10G01780 ORUFI10G01790 ORUFI10G01800 ORUFI10G01810 ORUFI10G01820 ORUFI10G01840 ORUFI10G01860 ORUFI10G01940 ORUFI10G01960 ORUFI10G01980 ORUFI10G02010 ORUFI10G02040 ORUFI10G02060 ORUFI10G02100 ORUFI10G02130 ORUFI10G02140 ORUFI10G02160 ORUFI10G02190 ORUFI10G02210 ORUFI10G02220 ORUFI10G02230
ORUFI10G02270 ORUFI10G02290 ORUFI10G02300 ORUFI10G02340 ORUFI10G02350 ORUFI10G02360 ORUFI10G02370 ORUFI10G02390 ORUFI10G02400 ORUFI10G02410 ORUFI10G02430 ORUFI10G02440 ORUFI10G02450 ORUFI10G02460 ORUFI10G02490 ORUFI10G02500 ORUFI10G02520 ORUFI10G02540 ORUFI10G02550 ORUFI10G02570 ORUFI10G02580 ORUFI10G02590 ORUFI10G02610 ORUFI10G02620 ORUFI10G02630
ORUFI10G02660 ORUFI10G02670 ORUFI10G02680 ORUFI10G02690 ORUFI10G02700 ORUFI10G02710 ORUFI10G02730 ORUFI10G02740 ORUFI10G02760 ORUFI10G02770 ORUFI10G02780 ORUFI10G02820 ORUFI10G02840 ORUFI10G02850 ORUFI10G02860 ORUFI10G02880 ORUFI10G02900 ORUFI10G02910 ORUFI10G02920 ORUFI10G02950 ORUFI10G02960 ORUFI10G03020 ORUFI10G03030 ORUFI10G03060 ORUFI10G03070
ORUFI10G03100 ORUFI10G03110 ORUFI10G03120 ORUFI10G03130 ORUFI10G03140 ORUFI10G03170 ORUFI10G03180 ORUFI10G03190 ORUFI10G03220 ORUFI10G03280 ORUFI10G03350 ORUFI10G03420 ORUFI10G03470 ORUFI10G03480 ORUFI10G03550 ORUFI10G03570 ORUFI10G03580 ORUFI10G03590 ORUFI10G03610 ORUFI10G03670 ORUFI10G03700 ORUFI10G03710 ORUFI10G03730 ORUFI10G03740 ORUFI10G03770
ORUFI10G03790 ORUFI10G03800 ORUFI10G03820 ORUFI10G03830 ORUFI10G03840 ORUFI10G03850 ORUFI10G03860 ORUFI10G03880 ORUFI10G03910 ORUFI10G03950 ORUFI10G03990 ORUFI10G04000 ORUFI10G04030 ORUFI10G04040 ORUFI10G04050 ORUFI10G04060 ORUFI10G04080 ORUFI10G04110 ORUFI10G04120 ORUFI10G04160 ORUFI10G04180 ORUFI10G04190 ORUFI10G04210 ORUFI10G04300 ORUFI10G04310
ORUFI10G04340 ORUFI10G04430 ORUFI10G04460 ORUFI10G04480 ORUFI10G04500 ORUFI10G04510 ORUFI10G04530 ORUFI10G04550 ORUFI10G04570 ORUFI10G04620 ORUFI10G04650 ORUFI10G04680 ORUFI10G04710 ORUFI10G04720 ORUFI10G04760 ORUFI10G04770 ORUFI10G04790 ORUFI10G04840 ORUFI10G04850 ORUFI10G04880 ORUFI10G04900 ORUFI10G04940 ORUFI10G04950 ORUFI10G04980 ORUFI10G04990
ORUFI10G05000 ORUFI10G05030 ORUFI10G05190 ORUFI10G05240 ORUFI10G05270 ORUFI10G05280 ORUFI10G05300 ORUFI10G05340 ORUFI10G05350 ORUFI10G05380 ORUFI10G05390 ORUFI10G05440 ORUFI10G05480 ORUFI10G05560 ORUFI10G05570 ORUFI10G05640 ORUFI10G05660 ORUFI10G05670 ORUFI10G05730 ORUFI10G05760 ORUFI10G05790 ORUFI10G05840 ORUFI10G05850 ORUFI10G05870 ORUFI10G05960
ORUFI10G05970 ORUFI10G06030 ORUFI10G06060 ORUFI10G06120 ORUFI10G06140 ORUFI10G06150 ORUFI10G06170 ORUFI10G06180 ORUFI10G06260 ORUFI10G06300 ORUFI10G06330 ORUFI10G06340 ORUFI10G06350 ORUFI10G06390 ORUFI10G06450 ORUFI10G06460 ORUFI10G06480 ORUFI10G06490 ORUFI10G06620 ORUFI10G06640 ORUFI10G06690 ORUFI10G06770 ORUFI10G06830 ORUFI10G06840 ORUFI10G06920
ORUFI10G06960 ORUFI10G06970 ORUFI10G07010 ORUFI10G07020 ORUFI10G07030 ORUFI10G07050 ORUFI10G07060 ORUFI10G07080 ORUFI10G07090 ORUFI10G07130 ORUFI10G07190 ORUFI10G07220 ORUFI10G07230 ORUFI10G07240 ORUFI10G07270 ORUFI10G07280 ORUFI10G07290 ORUFI10G07310 ORUFI10G07360 ORUFI10G07380 ORUFI10G07390 ORUFI10G07450 ORUFI10G07460 ORUFI10G07470 ORUFI10G07520
ORUFI10G07550 ORUFI10G07560 ORUFI10G07590 ORUFI10G07600 ORUFI10G07620 ORUFI10G07630 ORUFI10G07660 ORUFI10G07680 ORUFI10G07710 ORUFI10G07740 ORUFI10G07780 ORUFI10G07790 ORUFI10G07810 ORUFI10G07820 ORUFI10G07910 ORUFI10G07920 ORUFI10G07970 ORUFI10G07990 ORUFI10G08000 ORUFI10G08040 ORUFI10G08060 ORUFI10G08070 ORUFI10G08090 ORUFI10G08110 ORUFI10G08140
ORUFI10G08160 ORUFI10G08170 ORUFI10G08190 ORUFI10G08230 ORUFI10G08270 ORUFI10G08280 ORUFI10G08290 ORUFI10G08300 ORUFI10G08350 ORUFI10G08370 ORUFI10G08430 ORUFI10G08440 ORUFI10G08500 ORUFI10G08510 ORUFI10G08520 ORUFI10G08530 ORUFI10G08610 ORUFI10G08620 ORUFI10G08650 ORUFI10G08660 ORUFI10G08670 ORUFI10G08690 ORUFI10G08700 ORUFI10G08710 ORUFI10G08720
ORUFI10G08730 ORUFI10G08740 ORUFI10G08760 ORUFI10G08770 ORUFI10G08790 ORUFI10G08830 ORUFI10G08840 ORUFI10G08870 ORUFI10G08890 ORUFI10G08920 ORUFI10G08930 ORUFI10G08960 ORUFI10G08970 ORUFI10G08980 ORUFI10G08990 ORUFI10G09000 ORUFI10G09030 ORUFI10G09080 ORUFI10G09090 ORUFI10G09100 ORUFI10G09110 ORUFI10G09120 ORUFI10G09140 ORUFI10G09160 ORUFI10G09180
ORUFI10G09190 ORUFI10G09200 ORUFI10G09230 ORUFI10G09250 ORUFI10G09260 ORUFI10G09270 ORUFI10G09280 ORUFI10G09290 ORUFI10G09300 ORUFI10G09310 ORUFI10G09330 ORUFI10G09360 ORUFI10G09380 ORUFI10G09390 ORUFI10G09400 ORUFI10G09430 ORUFI10G09450 ORUFI10G09460 ORUFI10G09480 ORUFI10G09490 ORUFI10G09500 ORUFI10G09510 ORUFI10G09520 ORUFI10G09560 ORUFI10G09570
ORUFI10G09590 ORUFI10G09600 ORUFI10G09610 ORUFI10G09620 ORUFI10G09630 ORUFI10G09640 ORUFI10G09650 ORUFI10G09670 ORUFI10G09750 ORUFI10G09760 ORUFI10G09780 ORUFI10G09790 ORUFI10G09810 ORUFI10G09870 ORUFI10G09880 ORUFI10G09920 ORUFI10G09940 ORUFI10G09950 ORUFI10G09960 ORUFI10G09980 ORUFI10G10020 ORUFI10G10050 ORUFI10G10060 ORUFI10G10100 ORUFI10G10140
ORUFI10G10150 ORUFI10G10160 ORUFI10G10180 ORUFI10G10190 ORUFI10G10210 ORUFI10G10220 ORUFI10G10230 ORUFI10G10250 ORUFI10G10270 ORUFI10G10290 ORUFI10G10300 ORUFI10G10310 ORUFI10G10320 ORUFI10G10330 ORUFI10G10340 ORUFI10G10350 ORUFI10G10360 ORUFI10G10370 ORUFI10G10380 ORUFI10G10390 ORUFI10G10400 ORUFI10G10410 ORUFI10G10460 ORUFI10G10480 ORUFI10G10520
ORUFI10G10540 ORUFI10G10560 ORUFI10G10580 ORUFI10G10590 ORUFI10G10610 ORUFI10G10640 ORUFI10G10650 ORUFI10G10660 ORUFI10G10680 ORUFI10G10710 ORUFI10G10750 ORUFI10G10770 ORUFI10G10780 ORUFI10G10800 ORUFI10G10810 ORUFI10G10820 ORUFI10G10840 ORUFI10G10850 ORUFI10G10890 ORUFI10G10900 ORUFI10G10910 ORUFI10G10960 ORUFI10G10980 ORUFI10G11020 ORUFI10G11060
ORUFI10G11070 ORUFI10G11080 ORUFI10G11090 ORUFI10G11110 ORUFI10G11140 ORUFI10G11150 ORUFI10G11190 ORUFI10G11200 ORUFI10G11210 ORUFI10G11220 ORUFI10G11230 ORUFI10G11240 ORUFI10G11270 ORUFI10G11280 ORUFI10G11330 ORUFI10G11350 ORUFI10G11360 ORUFI10G11380 ORUFI10G11390 ORUFI10G11420 ORUFI10G11450 ORUFI10G11480 ORUFI10G11490 ORUFI10G11550 ORUFI10G11570
ORUFI10G11590 ORUFI10G11620 ORUFI10G11680 ORUFI10G11700 ORUFI10G11710 ORUFI10G11720 ORUFI10G11750 ORUFI10G11770 ORUFI10G11790 ORUFI10G11810 ORUFI10G11850 ORUFI10G11860 ORUFI10G11900 ORUFI10G11920 ORUFI10G11970 ORUFI10G11980 ORUFI10G11990 ORUFI10G12000 ORUFI10G12010 ORUFI10G12020 ORUFI10G12030 ORUFI10G12040 ORUFI10G12070 ORUFI10G12080 ORUFI10G12090
ORUFI10G12110 ORUFI10G12150 ORUFI10G12160 ORUFI10G12170 ORUFI10G12180 ORUFI10G12190 ORUFI10G12200 ORUFI10G12230 ORUFI10G12250 ORUFI10G12260 ORUFI10G12270 ORUFI10G12300 ORUFI10G12320 ORUFI10G12380 ORUFI10G12430 ORUFI10G12460 ORUFI10G12480 ORUFI10G12510 ORUFI10G12560 ORUFI10G12620 ORUFI10G12650 ORUFI10G12670 ORUFI10G12700 ORUFI10G12710 ORUFI10G12730
ORUFI10G12750 ORUFI10G12780 ORUFI10G12800 ORUFI10G12810 ORUFI10G12820 ORUFI10G12850 ORUFI10G12870 ORUFI10G12900 ORUFI10G12910 ORUFI10G12920 ORUFI10G12960 ORUFI10G12970 ORUFI10G12980 ORUFI10G13030 ORUFI10G13050 ORUFI10G13070 ORUFI10G13080 ORUFI10G13090 ORUFI10G13110 ORUFI10G13120 ORUFI10G13130 ORUFI10G13140 ORUFI10G13170 ORUFI10G13180 ORUFI10G13190
ORUFI10G13220 ORUFI10G13240 ORUFI10G13260 ORUFI10G13270 ORUFI10G13290 ORUFI10G13300 ORUFI10G13310 ORUFI10G13330 ORUFI10G13350 ORUFI10G13380 ORUFI10G13390 ORUFI10G13400 ORUFI10G13410 ORUFI10G13420 ORUFI10G13430 ORUFI10G13450 ORUFI10G13460 ORUFI10G13470 ORUFI10G13480 ORUFI10G13500 ORUFI10G13540 ORUFI10G13560 ORUFI10G13580 ORUFI10G13620 ORUFI10G13650
ORUFI10G13680 ORUFI10G13730 ORUFI10G13740 ORUFI10G13760 ORUFI10G13770 ORUFI10G13780 ORUFI10G13830 ORUFI10G13850 ORUFI10G13910 ORUFI10G13940 ORUFI10G13950 ORUFI10G13990 ORUFI10G14030 ORUFI10G14040 ORUFI10G14060 ORUFI10G14070 ORUFI10G14080 ORUFI10G14090 ORUFI10G14100 ORUFI10G14120 ORUFI10G14150 ORUFI10G14180 ORUFI10G14190 ORUFI10G14200 ORUFI10G14210
ORUFI10G14220 ORUFI10G14230 ORUFI10G14240 ORUFI10G14270 ORUFI10G14280 ORUFI10G14290 ORUFI10G14330 ORUFI10G14350 ORUFI10G14370 ORUFI10G14420 ORUFI10G14430 ORUFI10G14470 ORUFI10G14500 ORUFI10G14520 ORUFI10G14530 ORUFI10G14540 ORUFI10G14580 ORUFI10G14600 ORUFI10G14610 ORUFI10G14620 ORUFI10G14630 ORUFI10G14650 ORUFI10G14660 ORUFI10G14680 ORUFI10G14690
ORUFI10G14700 ORUFI10G14720 ORUFI10G14730 ORUFI10G14740 ORUFI10G14760 ORUFI10G14840 ORUFI10G14860 ORUFI10G14870 ORUFI10G14880 ORUFI10G14900 ORUFI10G14920 ORUFI10G14950 ORUFI10G14960 ORUFI10G14980 ORUFI10G15020 ORUFI10G15050 ORUFI10G15060 ORUFI10G15070 ORUFI10G15080 ORUFI10G15100 ORUFI10G15110 ORUFI10G15120 ORUFI10G15140 ORUFI10G15150 ORUFI10G15170
ORUFI10G15180 ORUFI10G15190 ORUFI10G15210 ORUFI10G15220 ORUFI10G15240 ORUFI10G15260 ORUFI10G15310 ORUFI10G15330 ORUFI10G15340 ORUFI10G15350 ORUFI10G15370 ORUFI10G15380 ORUFI10G15400 ORUFI10G15410 ORUFI10G15420 ORUFI10G15520 ORUFI10G15550 ORUFI10G15610 ORUFI10G15640 ORUFI10G15670 ORUFI10G15700 ORUFI10G15730 ORUFI10G15740 ORUFI10G15750 ORUFI10G15770
ORUFI10G15800 ORUFI10G15810 ORUFI10G15850 ORUFI10G15870 ORUFI10G15880 ORUFI10G15890 ORUFI10G15920 ORUFI10G15930 ORUFI10G15950 ORUFI10G15960 ORUFI10G15970 ORUFI10G15980 ORUFI10G15990 ORUFI10G16000 ORUFI10G16010 ORUFI10G16020 ORUFI10G16030 ORUFI10G16040 ORUFI10G16070 ORUFI10G16080 ORUFI10G16090 ORUFI10G16160 ORUFI10G16170 ORUFI10G16210 ORUFI10G16220
ORUFI10G16230 ORUFI10G16240 ORUFI10G16250 ORUFI10G16260 ORUFI10G16270 ORUFI10G16290 ORUFI10G16300 ORUFI10G16320 ORUFI10G16330 ORUFI10G16360 ORUFI10G16380 ORUFI10G16390 ORUFI10G16400 ORUFI10G16420 ORUFI10G16450 ORUFI10G16460 ORUFI10G16470 ORUFI10G16480 ORUFI10G16550 ORUFI10G16570 ORUFI10G16580 ORUFI10G16590 ORUFI10G16640 ORUFI10G16650 ORUFI10G16660
ORUFI10G16690 ORUFI10G16710 ORUFI10G16740 ORUFI10G16790 ORUFI10G16820 ORUFI10G16850 ORUFI10G16890 ORUFI10G16900 ORUFI10G16910 ORUFI10G16920 ORUFI10G16930 ORUFI10G16950 ORUFI10G16980 ORUFI10G16990 ORUFI10G17000 ORUFI10G17020 ORUFI10G17030 ORUFI10G17050 ORUFI10G17060 ORUFI10G17070 ORUFI10G17080 ORUFI10G17090 ORUFI10G17100 ORUFI10G17110 ORUFI10G17120
ORUFI10G17130 ORUFI10G17140 ORUFI10G17150 ORUFI10G17160 ORUFI10G17170 ORUFI10G17180 ORUFI10G17190 ORUFI10G17220 ORUFI10G17230 ORUFI10G17240 ORUFI10G17280 ORUFI10G17290 ORUFI10G17300 ORUFI10G17310 ORUFI10G17320 ORUFI10G17340 ORUFI10G17350 ORUFI10G17370 ORUFI10G17390 ORUFI10G17400 ORUFI10G17410 ORUFI10G17430 ORUFI10G17440 ORUFI10G17510 ORUFI10G17560
ORUFI10G17580 ORUFI10G17650 ORUFI10G17660 ORUFI10G17670 ORUFI10G17700 ORUFI10G17710 ORUFI10G17720 ORUFI10G17740 ORUFI10G17750 ORUFI10G17760 ORUFI10G17770 ORUFI10G17800 ORUFI10G17810 ORUFI10G17830 ORUFI10G17860 ORUFI10G17880 ORUFI10G17900 ORUFI10G17920 ORUFI10G17930 ORUFI10G17940 ORUFI10G17950 ORUFI10G17970 ORUFI10G17980 ORUFI10G18030 ORUFI10G18040
ORUFI10G18070 ORUFI10G18110 ORUFI10G18130 ORUFI10G18190 ORUFI10G18210 ORUFI10G18230 ORUFI10G18240 ORUFI10G18260 ORUFI10G18350 ORUFI10G18380 ORUFI10G18390 ORUFI10G18420 ORUFI10G18430 ORUFI10G18450 ORUFI10G18460 ORUFI10G18470 ORUFI10G18490 ORUFI10G18510 ORUFI10G18540 ORUFI10G18550 ORUFI10G18580 ORUFI10G18620 ORUFI10G18630 ORUFI10G18660 ORUFI10G18700
ORUFI10G18710 ORUFI10G18720 ORUFI10G18770 ORUFI10G18780 ORUFI10G18790 ORUFI10G18820 ORUFI10G18830 ORUFI10G18840 ORUFI10G18860 ORUFI10G18870 ORUFI10G18910 ORUFI10G18940 ORUFI10G18950 ORUFI10G18970 ORUFI10G18980 ORUFI10G18990 ORUFI10G19000 ORUFI10G19030 ORUFI10G19040 ORUFI10G19050 ORUFI10G19070 ORUFI10G19100 ORUFI10G19110 ORUFI10G19120 ORUFI10G19150
ORUFI10G19170 ORUFI10G19180 ORUFI10G19190 ORUFI10G19210 ORUFI10G19220 ORUFI10G19250 ORUFI10G19260 ORUFI10G19270 ORUFI10G19290 ORUFI10G19300 ORUFI10G19320 ORUFI10G19350 ORUFI10G19360 ORUFI10G19390 ORUFI10G19400 ORUFI10G19410 ORUFI10G19420 ORUFI10G19430 ORUFI10G19440 ORUFI10G19450 ORUFI10G19460 ORUFI10G19500 ORUFI10G19530 ORUFI10G19560 ORUFI10G19570
ORUFI10G19610 ORUFI10G19620 ORUFI10G19640 ORUFI10G19650 ORUFI10G19660 ORUFI10G19670 ORUFI10G19680 ORUFI10G19720 ORUFI10G19730 ORUFI10G19740 ORUFI10G19770 ORUFI10G19790 ORUFI10G19800 ORUFI10G19810 ORUFI10G19820 ORUFI10G19850 ORUFI10G19870 ORUFI10G19880 ORUFI10G19900 ORUFI10G19930 ORUFI10G19960 ORUFI10G19970 ORUFI10G19990 ORUFI10G20000 ORUFI10G20030
ORUFI10G20060 ORUFI10G20100 ORUFI10G20110 ORUFI10G20120 ORUFI10G20150 ORUFI10G20160 ORUFI10G20190 ORUFI10G20210 ORUFI10G20220 ORUFI10G20230 ORUFI10G20240 ORUFI10G20280 ORUFI10G20340 ORUFI10G20350 ORUFI10G20420 ORUFI10G20430 ORUFI10G20440 ORUFI10G20450 ORUFI10G20480 ORUFI10G20530 ORUFI10G20570 ORUFI10G20580 ORUFI10G20590 ORUFI10G20610 ORUFI10G20620
ORUFI10G20640 ORUFI10G20650 ORUFI10G20660 ORUFI10G20710 ORUFI10G20730 ORUFI10G20760 ORUFI10G20840 ORUFI10G20850 ORUFI10G20860 ORUFI10G20870 ORUFI10G20890 ORUFI10G20940 ORUFI10G20960 ORUFI10G20970 ORUFI10G21000 ORUFI10G21020 ORUFI10G21070 ORUFI10G21100 ORUFI10G21110 ORUFI11G00010 ORUFI11G00040 ORUFI11G00050 ORUFI11G00070 ORUFI11G00090 ORUFI11G00100
ORUFI11G00110 ORUFI11G00120 ORUFI11G00150 ORUFI11G00160 ORUFI11G00170 ORUFI11G00180 ORUFI11G00200 ORUFI11G00240 ORUFI11G00250 ORUFI11G00260 ORUFI11G00270 ORUFI11G00290 ORUFI11G00300 ORUFI11G00320 ORUFI11G00350 ORUFI11G00400 ORUFI11G00410 ORUFI11G00420 ORUFI11G00440 ORUFI11G00450 ORUFI11G00460 ORUFI11G00490 ORUFI11G00500 ORUFI11G00530 ORUFI11G00560
ORUFI11G00570 ORUFI11G00590 ORUFI11G00620 ORUFI11G00680 ORUFI11G00750 ORUFI11G00770 ORUFI11G00800 ORUFI11G00900 ORUFI11G00910 ORUFI11G00920 ORUFI11G00950 ORUFI11G00960 ORUFI11G01040 ORUFI11G01090 ORUFI11G01100 ORUFI11G01120 ORUFI11G01130 ORUFI11G01170 ORUFI11G01180 ORUFI11G01200 ORUFI11G01210 ORUFI11G01230 ORUFI11G01250 ORUFI11G01290 ORUFI11G01300

Regulon: ORUFI01G08530 targets
